beta-Alanine metabolism - Paenarthrobacter nicotinovorans
KEGG pathway pnv00410
Organism: Paenarthrobacter nicotinovorans (Prokaryotes > Bacteria > Actinomycetota > Paenarthrobacter)
The steps and any description are KEGG's general ones. This genome's genes are matched to them by orthology.
Only part of this genome's gene assignments is listed here.
Class: Metabolism > Metabolism of other amino acids

Reactions
Propenoyl-CoA <=> 3-Hydroxypropionyl-CoA. 3-Hydroxypropionyl-CoA <=> Propenoyl-CoA + H2O (R03045, EC 4.2.1.17). Catalysed by enoyl-CoA hydratase: JMY29_02310.
beta-Alanine <=> 3-Oxopropanoate. beta-Alanine + 2-Oxoglutarate <=> 3-Oxopropanoate + L-Glutamate (R00908, EC 2.6.1.19). Catalysed by 4-aminobutyrate aminotransferase / (S)-3-amino-2-methylpropionate transaminase / 5-aminovalerate transaminase: gabT (JMY29_14865).
beta-Alanine => Pantothenate. ATP + (R)-Pantoate + beta-Alanine <=> AMP + Diphosphate + Pantothenate (R02473, EC 6.3.2.1). Catalysed by pantoate--beta-alanine ligase: panC (JMY29_00710).
3-Aminopropanal => beta-Alanine. 3-Aminopropanal + NAD+ + H2O <=> beta-Alanine + NADH + H+ (R00904, EC 1.2.1.3). Catalysed by aldehyde dehydrogenase (NAD+): JMY29_09545.
4-Aminobutyraldehyde => 4-Aminobutanoate. 4-Aminobutyraldehyde + NAD+ + H2O <=> 4-Aminobutanoate + NADH + H+ (R02549, EC 1.2.1.3). Catalysed by aldehyde dehydrogenase (NAD+): JMY29_09545.
1,3-Diaminopropane => 3-Aminopropanal. 1,3-Diaminopropane + Oxygen + H2O <=> 3-Aminopropanal + Ammonia + Hydrogen peroxide (R03139, EC 1.4.3.21). Catalysed by primary-amine oxidase: JMY29_17450.
